# Protein biosynthesis > organelle machinery > plastidial ribosome biogenesis > large ribosomal subunit proteome > component bL31c

Organism: Marchantia polymorpha
Source: MapMan bin assignment (MapMan store resource 538)

Genes assigned to this bin (1):
- mapoly0051s0056

Identifier: 17.6.2.2.26
Parent bin: Protein biosynthesis > organelle machinery > plastidial ribosome biogenesis > large ribosomal subunit proteome
